Organism: Fructobacillus ficulneus. Proteins placed by automatic annotation (unreviewed entries).

Sub-pathway: L-isoleucine from 2-oxobutanoate
Step 4 of 4: branched-chain-amino-acid transaminase (EC 2.6.1.42). Genes: FFIC_285620 (A0A0K8MJB1)
  L-leucine + 2-oxoglutarate = 4-methyl-2-oxopentanoate + L-glutamate [RHEA:18321]
  L-valine + 2-oxoglutarate = 3-methyl-2-oxobutanoate + L-glutamate [RHEA:24813]
  L-isoleucine + 2-oxoglutarate = (S)-3-methyl-2-oxopentanoate + L-glutamate [RHEA:24801]

Pathway: L-isoleucine biosynthesis (amino-acid biosynthesis) in Fructobacillus ficulneus.
